# nuclear factor kappa B signaling pathway

Organism: Sus scrofa
Source: Rat Genome Database Pathway Ontology annotations
Evidence codes: ISO sequence orthology

NF-kB signaling plays an essential role in the mammalian immune system. The classical/canonical pathway, downstream but not exclusively of tumor necrosis factor/receptor 1 signaling, is regarded as a paradigm of NF-kB signaling. The classical and the non-classical pathway downstream of a subset of Tnf receptor superfamily, share similar sets of core components, albeit in distinct ways. Collectively they regulate the expression of a vast array of genes.

Genes annotated directly (25):
- RBCK1 (RANBP2-type and C3HC4-type zinc finger containing 1): ISO PMID:23085193
- RELA (RELA proto-oncogene, NF-kB subunit): ISO from PID; ISO PMID:18267068
- IKBKG (inhibitor of nuclear factor kappa B kinase regulatory subunit gamma): ISO from PID; ISO PMID:18267068
- NFKB2 (nuclear factor kappa B subunit 2): ISO from PID; ISO PMID:18267068
- IRF1 (interferon regulatory factor 1): ISO PMID:15141302
- NFKB1 (nuclear factor kappa B subunit 1): ISO from PID; ISO PMID:18267068; ISO PMID:23975431
- RELB (RELB proto-oncogene, NF-kB subunit): ISO from PID; ISO PMID:18267068
- CUL1 (cullin 1): ISO PMID:21135871
- NFKBIE (NFKB inhibitor epsilon): ISO PMID:18267068
- BTRC (beta-transducin repeat containing E3 ubiquitin protein ligase): ISO PMID:21135871
- NFKBIA (NFKB inhibitor alpha): ISO from PID; ISO PMID:18267068
- CYLD (CYLD lysine 63 deubiquitinase): ISO from PID; ISO PMID:21119682
- IKBKB (inhibitor of nuclear factor kappa B kinase subunit beta): ISO from PID; ISO PMID:18267068
- CHUK (component of inhibitor of nuclear factor kappa B kinase complex): ISO from PID; ISO PMID:18267068
- MAP3K7 (mitogen-activated protein kinase kinase kinase 7): ISO PMID:21135871
- TAB2 (TGF-beta activated kinase 1 (MAP3K7) binding protein 2): ISO PMID:21135871
- RBX1 (ring-box 1): ISO PMID:21135871
- TAB3 (TGF-beta activated kinase 1 (MAP3K7) binding protein 3): ISO PMID:21135871
- MAP3K14 (mitogen-activated protein kinase kinase kinase 14): ISO from PID; ISO PMID:18267068
- SHARPIN (SHANK associated RH domain interactor): ISO PMID:23085193
- SKP1 (S-phase kinase associated protein 1): ISO PMID:21135871
- NFKBIB (NFKB inhibitor beta): ISO PMID:18267068
- RNF31 (ring finger protein 31): ISO PMID:23085193
- REL (REL proto-oncogene, NF-kB subunit): ISO from PID; ISO PMID:18267068
- TAB1 (TGF-beta activated kinase 1 (MAP3K7) binding protein 1): ISO PMID:21135871

Genes annotated directly: ISO from PID (27):
BCL10, LCK, XPO1, TNFAIP3, LY6G5B, SSPO, BCL3, UBE2D3, PIK3R1, MALT1, MAPK14, RIPK2, CSNK2A2, SYK, TNFRSF1A, BIRC2, ARRB2, TNF, PRKCA, TRAF6, ERC1, RAN, NOD2, CSNK2A1, SRC,
ATM, PIK3CA

Identifier: PW:0000499
Parent terms: is a transcription factor mediated signaling pathway; is a signaling pathway pertinent to immunity; is a transcription pathway via transcription factor mediated signaling
